Organism: Nostoc piscinale CENA21. Proteins placed by automatic annotation (unreviewed entries).

Sub-pathway: FMN from riboflavin (ATP route)
Step 1 of 1: riboflavin kinase (EC 2.7.1.26); FAD synthase (EC 2.7.7.2). Genes: ACX27_23710 (A0A0M4TNC1)
  riboflavin + ATP = FMN + ADP + H(+) [RHEA:14357]
  FMN + ATP + H(+) = FAD + diphosphate [RHEA:17237]

Pathway: FMN biosynthesis (cofactor biosynthesis) in Nostoc piscinale CENA21.
